Klrc3
Organism: Mus musculus (translated from human by orthology)
Identifier: A0A0N4SV83

Regulation collected from pathway and interaction resources:
1. H2-D1 (H-2 class I histocompatibility antigen, D-D alpha chain) activates Klrc3 [CellTalkDB, Fantom5, HINT, HPMR, Ramilowski2015, SIGNOR, Wang, connectomeDB2020, iTALK; PMID 9295021, 18332182, 18448674, 9560253]
2. H2-D1 (H-2 class I histocompatibility antigen, alpha chain (Fragment)) activates Klrc3 [CellTalkDB, Fantom5, HINT, HPMR, Ramilowski2015, SIGNOR, Wang, connectomeDB2020, iTALK; PMID 9295021, 18332182, 18448674, 9560253]
3. H2-D1 (H-2 class I histocompatibility antigen, D-K alpha chain) activates Klrc3 [CellTalkDB, Fantom5, HINT, HPMR, Ramilowski2015, SIGNOR, Wang, connectomeDB2020, iTALK; PMID 9295021, 18332182, 18448674, 9560253]
4. H2-D1 (H-2 class I histocompatibility antigen, D-B alpha chain) activates Klrc3 [CellTalkDB, Fantom5, HINT, HPMR, Ramilowski2015, SIGNOR, Wang, connectomeDB2020, iTALK; PMID 9295021, 18332182, 18448674, 9560253]
5. H2-D1 (H-2 class I histocompatibility antigen, D-P alpha chain) activates Klrc3 [CellTalkDB, Fantom5, HINT, HPMR, Ramilowski2015, SIGNOR, Wang, connectomeDB2020, iTALK; PMID 9295021, 18332182, 18448674, 9560253]
6. H2-Q10 (H-2 class I histocompatibility antigen, Q10 alpha chain) activates Klrc3 [CellTalkDB, Fantom5, HINT, HPMR, Ramilowski2015, SIGNOR, Wang, connectomeDB2020, iTALK; PMID 9295021, 18332182, 18448674, 9560253]
7. H2-Q7 (H-2 class I histocompatibility antigen, Q7 alpha chain) activates Klrc3 [CellTalkDB, Fantom5, HINT, HPMR, Ramilowski2015, SIGNOR, Wang, connectomeDB2020, iTALK; PMID 9295021, 18332182, 18448674, 9560253]
8. H2-T23 (H-2 class I histocompatibility antigen, D-37 alpha chain) activates Klrc3 [CellChatDB, CellPhoneDB, CellTalkDB, Fantom5, HINT, HPMR, HPRD, Ramilowski2015, STRING, Wang, connectomeDB2020, iTALK; PMID 24223577, 18332182, 18448674, 9486650]
9. H2-T5 activates Klrc3 [CellTalkDB, Fantom5, HINT, HPMR, Ramilowski2015, SIGNOR, Wang, connectomeDB2020, iTALK; PMID 9295021, 18332182, 18448674, 9560253]
10. B2m (Beta-2-microglobulin) acts on Klrc3 [CellTalkDB, Fantom5, InnateDB, Reactome, STRING, iTALK; PMID 32196115, 18083576, 18448674]
11. Signalling regulators without a cited paper, each activates Klrc3: Cebpb, Esr1, H2-M3, H2-Q1, H2-Q2, Hsf2, Jun [Wang]
12. Esr1 (Estrogen receptor) induces transcription of Klrc3 [ExTRI, NTNU.Curated; PMID 17395694]
13. Gata3 (Trans-acting T-cell-specific transcription factor GATA-3) induces transcription of Klrc3 [ExTRI, HTRI, HTRIdb, NTNU.Curated, DoRothEA confidence D; PMID 15699146]
14. Binding partners, no direction known: Clec2d [HuRI, IntAct; PMID 32296183]; Clec2e [HuRI, IntAct; PMID 32296183]; Clec2f [HuRI, IntAct; PMID 32296183]; Clec2h [HuRI, IntAct; PMID 32296183]; Emp3 [HuRI, IntAct; PMID 32296183]; Klrd1 [BioGRID, HINT, HPMR, HPRD, InnateDB, IntAct, Lit-BM-17, Wang; PMID 9034158, 16237464, 18083576, 18332182, 18448674, 8943374, 9486650, 10201920, 9485206, 32575403, 10320637]; Mal [HuRI, IntAct; PMID 25416956, 32296183]; Pmp22 [HuRI, IntAct; PMID 25416956, 32296183]; Tyrobp [HPRD, SPIKE, Wang; PMID 10201920, 19254476]